Coenzyme A biosynthesis in Chlorobium ferrooxidans DSM 13031

Class: Cofactor biosynthesis. Proteins placed by automatic annotation (unreviewed entries).

Sub-pathway: CoA from (R)-pantothenate
Step 1 of 5: pantothenate kinase (EC 2.7.1.33). Genes: coaX (CferDRAFT_0333, Q0YQ00)
  (R)-pantothenate + ATP = (R)-4'-phosphopantothenate + ADP + H(+) [RHEA:16373]
Step 3 of 5: phosphopantothenoylcysteine decarboxylase (EC 4.1.1.36); phosphopantothenate--cysteine ligase (CTP) (EC 6.3.2.5). Genes: coaBC (CferDRAFT_1232, Q0YSH4)
  N-[(R)-4-phosphopantothenoyl]-L-cysteine + H(+) = (R)-4'-phosphopantetheine + CO2 [RHEA:16793]
  (R)-4'-phosphopantothenate + L-cysteine + CTP = N-[(R)-4-phosphopantothenoyl]-L-cysteine + CMP + diphosphate + H(+) [RHEA:19397]
Step 4 of 5: pantetheine-phosphate adenylyltransferase (EC 2.7.7.3). Genes: coaD (CferDRAFT_0464, Q0YQ97)
  (R)-4'-phosphopantetheine + ATP + H(+) = 3'-dephospho-CoA + diphosphate [RHEA:19801]
Step 5 of 5: dephospho-CoA kinase (EC 2.7.1.24). Genes: coaE (CferDRAFT_1349, Q0YT44)
  3'-dephospho-CoA + ATP = ADP + CoA + H(+) [RHEA:18245]
